P2Y purinoceptor 2 (P2RY2, UniProt O18951)

Organism: Bos taurus

Function:
Receptor for ATP and UTP coupled to G-proteins that activate a phosphatidylinositol-calcium second messenger system.

Regulation:
[P2Y purinoceptor 2:1-phosphatidylinositol 4,5-bisphosphate phosphodiesterase gamma-1] activates (+) PIP2(16:0/20:3(8Z,11Z,14Z))